Glutamine biosynthesis in Robiginitalea biformata HTCC2501

Genome GCF_000024125.1 (Bacteroidota); 6 of 6 orthologous groups present.

- GdhA, Glutamate dehydrogenase (COG0334; EC 1.4.1.2;EC 1.4.1.4): RB2501_RS04375 (WP_015753540.1, 450 aa), RB2501_RS05940 (WP_041327537.1, 408 aa), RB2501_RS07340 (WP_015754133.1, 430 aa)
  L-glutamate + NAD(+) + H2O = 2-oxoglutarate + NH4(+) + NADH + H(+); L-glutamate + NADP(+) + H2O = 2-oxoglutarate + NH4(+) + NADPH + H(+)
- GlnA, Glutamine synthetase (COG0174; EC 6.3.1.2): RB2501_RS07555 (WP_015754176.1, 337 aa)
  L-glutamate + NH4(+) + ATP = L-glutamine + ADP + phosphate + H(+)
- GltB1, Glutamate synthase domain 1 (COG0067; EC 1.4.1.13): RB2501_RS05930 (WP_015753855.1, 1500 aa)
  2 L-glutamate + NADP(+) = L-glutamine + 2-oxoglutarate + NADPH + H(+)
- GltB2, Glutamate synthase domain 2 (COG0069; EC 1.4.1.13): RB2501_RS01370 (WP_015752923.1, 501 aa), RB2501_RS05930 (WP_015753855.1, 1500 aa)
  2 L-glutamate + NADP(+) = L-glutamine + 2-oxoglutarate + NADPH + H(+)
- GltB3, Glutamate synthase domain 3 (COG0070; EC 1.4.1.13): RB2501_RS05930 (WP_015753855.1, 1500 aa)
  2 L-glutamate + NADP(+) = L-glutamine + 2-oxoglutarate + NADPH + H(+)
- GltD, NADPH-dependent glutamate synthase small chain (COG0493; EC 1.4.1.13): RB2501_RS05925 (WP_015753854.1, 488 aa)
  2 L-glutamate + NADP(+) = L-glutamine + 2-oxoglutarate + NADPH + H(+)
